Organism: Oribacterium parvum ACB1. Proteins placed by automatic annotation (unreviewed entries).

Sub-pathway: L-threonine from L-aspartate
Step 1 of 5: aspartate kinase (EC 2.7.2.4). Genes: HMPREF9625_00314 (G9WLV5)
  L-aspartate + ATP = 4-phospho-L-aspartate + ADP [RHEA:23776]
Step 3 of 5: homoserine dehydrogenase (EC 1.1.1.3). Genes: HMPREF9625_00869 (G9WND6)
  L-homoserine + NADP(+) = L-aspartate 4-semialdehyde + NADPH + H(+) [RHEA:15761]

Not placed at a step:
Other members. Genes: HMPREF9625_00352 (G9WLZ3)

Pathway: L-threonine biosynthesis (amino-acid biosynthesis) in Oribacterium parvum ACB1.
